Nicotinate and nicotinamide metabolism - Thermoanaerobacter pseudethanolicus
KEGG pathway tpd00760
Organism: Thermoanaerobacter pseudethanolicus (Prokaryotes > Bacteria > Clostridia > Thermoanaerobacter)
Projected from a reference pathway through KEGG orthologs, so not all of it need apply to this organism.
Class: Metabolism > Metabolism of cofactors and vitamins

[Reactions]
  Nicotinate D-ribonucleotide <=> Deamino-NAD+. ATP + Nicotinate D-ribonucleotide <=> Diphosphate + Deamino-NAD+ (R03005, EC 2.7.7.18). Catalysed by nicotinate-nucleotide adenylyltransferase: Teth39_1429.
  Deamino-NAD+ => NAD+. ATP + Deamino-NAD+ + L-Glutamine + H2O <=> AMP + Diphosphate + NAD+ + L-Glutamate (R00257, EC 6.3.5.1). Catalysed by NAD+ synthase (glutamine-hydrolysing): Teth39_1646.
  Nicotinate D-ribonucleotide <=> Nicotinate. Nicotinate D-ribonucleotide + Diphosphate + ADP + Orthophosphate <=> Nicotinate + 5-Phospho-alpha-D-ribose 1-diphosphate + ATP + H2O + H+ (R01724, EC 6.3.4.21). Catalysed by nicotinate phosphoribosyltransferase: Teth39_1471.
  Nicotinate D-ribonucleotide => Nicotinate D-ribonucleoside. Nicotinate D-ribonucleotide + H2O <=> Nicotinate D-ribonucleoside + Orthophosphate (R03346, EC 3.1.3.5). Catalysed by 5'/3'-nucleotidase: Teth39_1148; 2',3'-cyclic-nucleotide 2'-phosphodiesterase / 3'-nucleotidase / 5'-nucleotidase: Teth39_1938.
  Nicotinate D-ribonucleoside <=> Nicotinate. Nicotinate D-ribonucleoside + Orthophosphate <=> Nicotinate + alpha-D-Ribose 1-phosphate + H+ (R02295, EC 2.4.2.1). Catalysed by purine-nucleoside phosphorylase: Teth39_0743.
  Nicotinamide D-ribonucleotide <=> NAD+. ATP + Nicotinamide D-ribonucleotide <=> Diphosphate + NAD+ (R00137, EC 2.7.7.18). Catalysed by nicotinate-nucleotide adenylyltransferase: Teth39_1429.
  NAD+ => NADP+. ATP + NAD+ <=> ADP + NADP+ (R00104, EC 2.7.1.23). Catalysed by NAD+ kinase: Teth39_1105.
  NAD+ => Nicotinamide. NAD+ + Histone N6-acetyl-L-lysine + H2O <=> Nicotinamide + Histone-L-lysine + O-Acetyl-ADP-ribose + H+ (R10633, EC 2.3.1.286). Catalysed by NAD-dependent protein deacetylase/lipoamidase: Teth39_0756.
  NAD+ => Nicotinamide. NAD+ + Protein N6-acetyl-L-lysine + H2O <=> Nicotinamide + Protein lysine + O-Acetyl-ADP-ribose + H+ (R10634, EC 2.3.1.286). Catalysed by NAD-dependent protein deacetylase/lipoamidase: Teth39_0756.
  Nicotinamide D-ribonucleotide => Nicotinamide-beta-riboside. Nicotinamide D-ribonucleotide + H2O <=> Nicotinamide-beta-riboside + Orthophosphate (R02323, EC 3.1.3.5). Catalysed by 5'/3'-nucleotidase: Teth39_1148; 2',3'-cyclic-nucleotide 2'-phosphodiesterase / 3'-nucleotidase / 5'-nucleotidase: Teth39_1938.
  Nicotinamide-beta-riboside <=> Nicotinamide. Nicotinamide-beta-riboside + Orthophosphate <=> Nicotinamide + alpha-D-Ribose 1-phosphate (R02294, EC 2.4.2.1). Catalysed by purine-nucleoside phosphorylase: Teth39_0743.
